One carbon pool by folate - Congregicoccus parvus
KEGG pathway oba00670
Organism: Congregicoccus parvus (Prokaryotes > Bacteria > Verrucomicrobiota > Congregicoccus)
The steps and any description are KEGG's general ones. This genome's genes are matched to them by orthology.
Only part of this genome's gene assignments is listed here.
Class: Metabolism > Metabolism of cofactors and vitamins

## Methionine degradation (module M00035, partly present)
Step 1: L-Methionine => S-Adenosyl-L-methionine. Orthophosphate + Diphosphate + S-Adenosyl-L-methionine <=> ATP + L-Methionine + H2O (R00177, EC 2.5.1.6). Catalysed by S-adenosylmethionine synthetase: metK (ASA1KI_19600).
Step 2: S-Adenosyl-L-methionine => S-Adenosyl-L-homocysteine. Reaction R04858.
Step 3: S-Adenosyl-L-homocysteine => L-Homocysteine. S-Adenosyl-L-homocysteine + H2O <=> Adenosine + L-Homocysteine (R00192, EC 3.13.2.1). Catalysed by adenosylhomocysteinase: ahcY (ASA1KI_19610).
Step 4: L-Serine + L-Homocysteine => L-Cystathionine. Reaction R01290.

## Further reactions
5,10-Methylenetetrahydrofolate <=> 5,10-Methenyltetrahydrofolate. 5,10-Methylenetetrahydrofolate + NADP+ <=> 5,10-Methenyltetrahydrofolate + NADPH (R01220, EC 1.5.1.5). Catalysed by methylenetetrahydrofolate dehydrogenase (NADP+) / methenyltetrahydrofolate cyclohydrolase: folD (ASA1KI_45140).
5,10-Methenyltetrahydrofolate <=> 10-Formyltetrahydrofolate. 5,10-Methenyltetrahydrofolate + H2O <=> 10-Formyltetrahydrofolate + H+ (R01655, EC 3.5.4.9). Catalysed by methylenetetrahydrofolate dehydrogenase (NADP+) / methenyltetrahydrofolate cyclohydrolase: folD.
Tetrahydrofolate <=> 5,10-Methylenetetrahydrofolate. [Protein]-S8-aminomethyldihydrolipoyllysine + Tetrahydrofolate <=> Dihydrolipoylprotein + 5,10-Methylenetetrahydrofolate + Ammonia (R04125, EC 2.1.2.10). Catalysed by glycine cleavage system T protein (aminomethyltransferase): gcvT (ASA1KI_17960).
5,10-Methenyltetrahydrofolate => Folinic acid. Folinic acid <=> 5,10-Methenyltetrahydrofolate + H2O (R02300, EC 2.1.2.10). Catalysed by glycine cleavage system T protein (aminomethyltransferase): gcvT.
5,10-Methenyltetrahydrofolate => Tetrahydrofolate. 5'-Phosphoribosylglycinamide + 5,10-Methenyltetrahydrofolate + H2O <=> 5'-Phosphoribosyl-N-formylglycinamide + Tetrahydrofolate (R04326, EC 2.1.2.2). Catalysed by phosphoribosylglycinamide formyltransferase 1: purN (ASA1KI_04640).
10-Formyltetrahydrofolate => Tetrahydrofolate. 10-Formyltetrahydrofolate + H2O <=> Formate + Tetrahydrofolate (R00944, EC 3.5.1.10). Catalysed by formyltetrahydrofolate deformylase: purU (ASA1KI_06660).
10-Formyltetrahydrofolate <=> Tetrahydrofolate. 10-Formyltetrahydrofolate + 5'-Phosphoribosylglycinamide <=> Tetrahydrofolate + 5'-Phosphoribosyl-N-formylglycinamide (R04325, EC 2.1.2.2). Catalysed by phosphoribosylglycinamide formyltransferase 1: purN.
10-Formyltetrahydrofolate <=> Tetrahydrofolate. 10-Formyltetrahydrofolate + 1-(5'-Phosphoribosyl)-5-amino-4-imidazolecarboxamide <=> Tetrahydrofolate + 1-(5'-Phosphoribosyl)-5-formamido-4-imidazolecarboxamide (R04560, EC 2.1.2.3). Catalysed by phosphoribosylaminoimidazolecarboxamide formyltransferase / IMP cyclohydrolase: purH (ASA1KI_19660).

## Other genes on the map
gcvP (ASA1KI_36480): glycine cleavage system P protein (glycine dehydrogenase) [K00281; EC 1.4.4.2]
lpdA_1 (ASA1KI_31500): dihydrolipoyl dehydrogenase [K00382; EC 1.8.1.4]
lpdA_2 (ASA1KI_39520): dihydrolipoyl dehydrogenase [K00382; EC 1.8.1.4]
gcvH (ASA1KI_17970): glycine cleavage system H protein [K02437]

## Modules complete in this genome
Glycine cleavage system (M00621)
